# Tryptophan metabolism - Pandoraea faecigallinarum
KEGG pathway pfg00380
Organism: Pandoraea faecigallinarum (Prokaryotes > Bacteria > Betaproteobacteria > Pandoraea)
Derived from the reference map by orthology, which does not show that the pathway is active here.
Class: Metabolism > Amino acid metabolism

Tryptophan metabolism, tryptophan => kynurenine => 2-aminomuconate (module M00038, partly present)
(1) L-Tryptophan => L-Formylkynurenine. L-Tryptophan + Oxygen <=> L-Formylkynurenine (R00678, EC 1.13.11.11). Catalysed by tryptophan 2,3-dioxygenase: AB870_04905.
(2) L-Formylkynurenine => L-Kynurenine. L-Formylkynurenine + H2O <=> Formate + L-Kynurenine (R01959, EC 3.5.1.9). Catalysed by arylformamidase: AB870_04895.
(3) L-Kynurenine => 3-Hydroxy-L-kynurenine. Reaction R01960. No gene is listed for this step.
(4) 3-Hydroxy-L-kynurenine => 3-Hydroxyanthranilate. 3-Hydroxy-L-kynurenine + H2O <=> 3-Hydroxyanthranilate + L-Alanine (R02668, EC 3.7.1.3). Catalysed by kynureninase: AB870_04900.
(5) 3-Hydroxyanthranilate => 2-Amino-3-carboxymuconate semialdehyde. 3-Hydroxyanthranilate + Oxygen <=> 2-Amino-3-carboxymuconate semialdehyde (R02665, EC 1.13.11.6). Catalysed by 3-hydroxyanthranilate 3,4-dioxygenase: AB870_04085.
(6) 2-Amino-3-carboxymuconate semialdehyde => 2-Aminomuconate semialdehyde. 2-Amino-3-carboxymuconate semialdehyde <=> 2-Aminomuconate semialdehyde + CO2 (R04323, EC 4.1.1.45). Catalysed by aminocarboxymuconate-semialdehyde decarboxylase: AB870_04090.
(7) 2-Aminomuconate semialdehyde => 2-Aminomuconate. 2-Aminomuconate semialdehyde + NAD+ + H2O <=> 2-Aminomuconate + H+ + NADH (R03889, EC 1.2.1.32). Catalysed by aminomuconate-semialdehyde/2-hydroxymuconate-6-semialdehyde dehydrogenase: AB870_04075, AB870_14465.

Further reactions
3-Hydroxyanthranilate => Cinnavalininate. 2 3-Hydroxyanthranilate + 4 Oxygen <=> Cinnavalininate + 2 Superoxide + 2 Hydrogen peroxide + 2 H+ (R02670, EC 1.11.1.6). Catalysed by catalase: AB870_13025, AB870_15825, AB870_22600.
Indole-3-acetaldehyde => Indole-3-acetate. Indole-3-acetaldehyde + NAD+ + H2O <=> Indole-3-acetate + NADH + H+ (R02678, EC 1.2.1.3). Catalysed by aldehyde dehydrogenase (NAD+): AB870_04160, AB870_17680, AB870_21780.
(Indol-3-yl)acetamide => Indole-3-acetate. (Indol-3-yl)acetamide + H2O <=> Indole-3-acetate + Ammonia (R03096, EC 3.5.1.4). Catalysed by amidase: AB870_04710.
L-Formylkynurenine => Formylanthranilate. L-Formylkynurenine + H2O <=> Formylanthranilate + L-Alanine (R03936, EC 3.7.1.3). Catalysed by kynureninase: AB870_04900.
Formylanthranilate => Anthranilate. Formylanthranilate + H2O <=> Formate + Anthranilate (R00988, EC 3.5.1.9). Catalysed by arylformamidase: AB870_04895.
L-Kynurenine => Anthranilate. L-Kynurenine + H2O <=> Anthranilate + L-Alanine (R00987, EC 3.7.1.3). Catalysed by kynureninase: AB870_04900.
3-Hydroxykynurenamine => 4,8-Dihydroxyquinoline. 3-Hydroxykynurenamine + Oxygen <=> 4,8-Dihydroxyquinoline + Ammonia + Hydrogen peroxide (R04907, EC 1.4.3.4). Catalysed by monoamine oxidase: AB870_18685.
2-Oxoadipate => Glutaryl-CoA. 2-Oxoadipate + CoA + NAD+ <=> Glutaryl-CoA + CO2 + NADH + H+ (R01933, EC 1.2.1.-). Catalysed by dihydrolipoyl dehydrogenase: AB870_01425, AB870_20515; 2-oxoglutarate dehydrogenase E2 component (dihydrolipoamide succinyltransferase): AB870_01430.
Glutaryl-CoA => Crotonoyl-CoA. Glutaryl-CoA + Electron-transferring flavoprotein <=> Crotonoyl-CoA + Reduced electron-transferring flavoprotein + CO2 (R02488, EC 1.3.8.6). Catalysed by glutaryl-CoA dehydrogenase: AB870_04915.
Crotonoyl-CoA => (S)-3-Hydroxybutanoyl-CoA. (S)-3-Hydroxybutanoyl-CoA <=> Crotonoyl-CoA + H2O (R03026, EC 4.2.1.17). Catalysed by enoyl-CoA hydratase: AB870_08675.
Acetoacetyl-CoA => Acetyl-CoA. 2 Acetyl-CoA <=> CoA + Acetoacetyl-CoA (R00238, EC 2.3.1.9). Catalysed by acetyl-CoA C-acetyltransferase: AB870_00890, AB870_01205, AB870_01230, AB870_05700, AB870_11975, AB870_13390.
2-Aminomuconate => gamma-Oxalocrotonate. 2-Aminomuconate + H2O <=> gamma-Oxalocrotonate + Ammonia (R03887, EC 3.5.99.5). Catalysed by 2-aminomuconate deaminase: AB870_04080.
5-Hydroxy-N-formylkynurenine => 5-Hydroxykynurenine. 5-Hydroxy-N-formylkynurenine + H2O <=> 5-Hydroxykynurenine + Formate (R04911, EC 3.5.1.9). Catalysed by arylformamidase: AB870_04895.
5-Hydroxykynurenamine => 4,6-Dihydroxyquinoline. 5-Hydroxykynurenamine + H2O + Oxygen <=> 4,6-Dihydroxyquinoline + Ammonia + Hydrogen peroxide + H2O (R04908, EC 1.4.3.4). Catalysed by monoamine oxidase: AB870_18685.
Serotonin => 5-Hydroxyindoleacetaldehyde. Serotonin + H2O + Oxygen <=> 5-Hydroxyindoleacetaldehyde + Ammonia + Hydrogen peroxide (R02908, EC 1.4.3.4). Catalysed by monoamine oxidase: AB870_18685.
5-Hydroxyindoleacetaldehyde => 5-Hydroxyindoleacetate. 5-Hydroxyindoleacetaldehyde + NAD+ + H2O <=> 5-Hydroxyindoleacetate + H+ + NADH (R04903, EC 1.2.1.3). Catalysed by aldehyde dehydrogenase (NAD+): AB870_04160, AB870_17680, AB870_21780.
Tryptamine => Indole-3-acetaldehyde. Tryptamine + H2O + Oxygen <=> Indole-3-acetaldehyde + Ammonia + Hydrogen peroxide (R02173, EC 1.4.3.4). Catalysed by monoamine oxidase: AB870_18685.

Compounds on the reference map, across all species
Acetyl-CoA; L-Tryptophan; Anthranilate; 2-Oxoadipate; L-Kynurenine; Indolepyruvate; Acetoacetyl-CoA; Tryptamine; Indole; Glutaryl-CoA; 3-Hydroxyanthranilate; Indole-3-acetaldehyde; 5-Hydroxy-L-tryptophan; Serotonin; Crotonoyl-CoA; Indole-3-acetate; Indole-3-ethanol; N-Acetylserotonin; 7,8-Dihydroxykynurenate; (S)-3-Hydroxybutanoyl-CoA; 7,8-Dihydro-7,8-dihydroxykynurenate; 4-(2-Aminophenyl)-2,4-dioxobutanoate; Melatonin; 4-Hydroxy-2-quinolinecarboxylic acid; 2-Aminophenol; 2-Aminophenoxazin-3-one; N-Acetylisatin; 2-Aminomuconate; N-Acetylindoxyl; Xanthurenic acid; (Indol-3-yl)acetamide; L-Formylkynurenine; 2,3-Dihydroxyindole; Indole-3-acetaldehyde oxime; 3-Indoleacetonitrile; 3-Hydroxy-L-kynurenine; (Indol-3-yl)glycolaldehyde; gamma-Oxalocrotonate; 2-Formylaminobenzaldehyde; Quinolinate; 2-Aminomuconate semialdehyde; 2-Amino-3-carboxymuconate semialdehyde; 5-Hydroxyindoleacetaldehyde; 5-Hydroxyindoleacetate; 3-Hydroxykynurenamine; 4,8-Dihydroxyquinoline; 5-Hydroxykynurenamine; 4,6-Dihydroxyquinoline; Cinnavalininate; 5-(3'-Carboxy-3'-oxopropenyl)-4,6-dihydroxypicolinate; Formyl-N-acetyl-5-methoxykynurenamine; 6-Hydroxymelatonin; 3-Methylindolepyruvate; 4-(2-Amino-3-hydroxyphenyl)-2,4-dioxobutanoate; 5-Hydroxyindolepyruvate; Formyl-5-hydroxykynurenamine; 5-Hydroxy-N-formylkynurenine; 5-Hydroxykynurenine; 4-(2-Amino-5-hydroxyphenyl)-2,4-dioxobutanoate; Formylanthranilate; 5-(2'-Formylethyl)-4,6-dihydroxypicolinate; 5-(2'-Carboxyethyl)-4,6-dihydroxypicolinate; 5-(3'-Carboxy-3'-oxopropyl)-4,6-dihydroxypicolinate; Indoxyl; 5-Methoxytryptamine; 5-Methoxyindoleacetate; 6-Hydroxykynurenate; 8-Methoxykynurenate; 3-Methoxyanthranilate; 5-Hydroxyindoleacetylglycine; 3-Methyldioxyindole; 2-Formaminobenzoylacetate; Glucobrassicin; N-Methylserotonin; N-Methyltryptamine; Skatole; Picolinic acid; Indolylmethylthiohydroximate; Indolylmethyl-desulfoglucosinolate; S-(Indolylmethylthiohydroximoyl)-L-cysteine; N-Hydroxyl-tryptamine; (R)-(Indol-3-yl)lactate; 2-Oxoindole-3-acetate

Related pathways
Glycolysis / Gluconeogenesis; Benzoate degradation; Phenylalanine, tyrosine and tryptophan biosynthesis; Aminobenzoate degradation; Nicotinate and nicotinamide metabolism
